Organism: Miscanthus sinensis
Source: MapMan bin assignment (PLAZA 5.0)

Genes assigned to this bin (4):
Misin03G253400, Misin19G198000, Misin04G276500, Misin07G062500

MapMan bin: Protein modification > phosphorylation > protein serine/threonine phosphatase superfamily > PPM/PP2C Mn/Mg-dependent phosphatase families > clade I phosphatase
Identifier: 18.4.25.2.9
Parent bin: Protein modification > phosphorylation > protein serine/threonine phosphatase superfamily > PPM/PP2C Mn/Mg-dependent phosphatase families
